AMP biosynthesis via de novo pathway in Rhizobium mesoamericanum STM3625

Class: Purine metabolism. Proteins placed by automatic annotation (unreviewed entries).

Sub-pathway: AMP from IMP
Step 1 of 2: adenylosuccinate synthase (EC 6.3.4.4). Genes: purA (BN77_3355, K0PI54)
  IMP + L-aspartate + GTP = N(6)-(1,2-dicarboxyethyl)-AMP + GDP + phosphate + 2 H(+) [RHEA:15753]
Step 2 of 2: adenylosuccinate lyase (EC 4.3.2.2). Genes: purB (BN77_2971, K0PW29)
  N(6)-(1,2-dicarboxyethyl)-AMP = fumarate + AMP [RHEA:16853]
  (2S)-2-[5-amino-1-(5-phospho-beta-D-ribosyl)imidazole-4-carboxamido]succinate = 5-amino-1-(5-phospho-beta-D-ribosyl)imidazole-4-carboxamide + fumarate [RHEA:23920]
